Fatty acid beta-oxidation in Hymenobacter swuensis DY53

Class: Lipid metabolism. Proteins placed by automatic annotation (unreviewed entries).

Member: 3-hydroxyacyl-CoA dehydrogenase (EC 1.1.1.35). Genes: Hsw_0376 (W8F091)
  a (3S)-3-hydroxyacyl-CoA + NAD(+) = a 3-oxoacyl-CoA + NADH + H(+) [RHEA:22432]
